Organism: Homo sapiens
Evidence: text mining, prediction, high-throughput screens or automatic expansion of pathway diagrams; not curated as such by hand

Text-mined or predicted regulation:
1. EGF (Pro-epidermal growth factor) acts on [this gene product] [BEL-Large-Corpus; PMID 17081983]
2. E2F4 (Transcription factor E2F4) regulates transcription of [this gene product] [HTRIdb, PAZAR, DoRothEA confidence D; PMID 17531812]
3. Transcription factors without a cited paper, each regulates transcription of [this gene product]: CEBPA, ETS1, FOS, HNF4A, MITF, STAT1, ZNF263 [PAZAR, DoRothEA confidence D]; CTCF [ARACNe-GTEx, PAZAR, DoRothEA confidence D]; ZBTB33 [ENCODE-proximal, HOCOMOCO, JASPAR, ReMap, DoRothEA confidence C]; ZNF740 [JASPAR, ReMap, DoRothEA confidence C]
4. Phosphorylation at Ser82 by EGF [BEL-Large-Corpus; PMID 17081983]

Target: ZFP91
Identifier: Q96JP5
Protein name: E3 ubiquitin-protein ligase ZFP91